Organism: Mus musculus (translated from human by orthology)
Evidence: text mining, prediction, high-throughput screens or automatic expansion of pathway diagrams; not curated as such by hand

Text-mined or predicted regulation:
1. Transcription factors without a cited paper, each regulates transcription of [this gene product]: Ctcf, E2f1, Foxa1, Gata3, Stat1 [PAZAR, DoRothEA confidence D]

Target: Aard
Identifier: Q811W1
Protein name: Alanine- and arginine-rich domain-containing protein